Chromatin organisation > post-translational histone modification > histone lysine methylation > COMPASS histone trimethylation complex > component ASH2
Triticum turgidum, MapMan bin assignment (PLAZA 5.0)

Identifier: 12.3.3.1.1
Parent bin: Chromatin organisation > post-translational histone modification > histone lysine methylation > COMPASS histone trimethylation complex

Genes assigned to this bin (1):
- TRITD5Bv1G083040
